Siroheme biosynthesis in Salipiger marinus

Class: Porphyrin-containing compound metabolism. Proteins placed by automatic annotation (unreviewed entries).

Other members. Genes: SAMN04487993_101330 (A0A1G8PP55)
